Organism: Marchantia polymorpha
Source: MapMan bin assignment (PLAZA 5.0)

Genes assigned to this bin (1):
- Mapoly0003s0019

MapMan bin: RNA biosynthesis > RNA polymerase II-dependent transcription > transcription co-activation > MEDIATOR complex > tail module > component MED2/MED29/MED32
Identifier: 15.3.4.4.3.1
Parent bin: RNA biosynthesis > RNA polymerase II-dependent transcription > transcription co-activation > MEDIATOR complex > tail module
